Organism: Corvus moneduloides. Proteins placed by automatic annotation (unreviewed entries).

Sub-pathway: N-acetylputrescine from putrescine
Step 1 of 1: diamine N-acetyltransferase (EC 2.3.1.57). Genes: SAT1 (A0A8C3DK00)
  an alkane-alpha,omega-diamine + acetyl-CoA = an N-acetylalkane-alpha,omega-diamine + CoA + H(+) [RHEA:11116]
  spermine + acetyl-CoA = N(1)-acetylspermine + CoA + H(+) [RHEA:33099]
  spermidine + acetyl-CoA = N(1)-acetylspermidine + CoA + H(+) [RHEA:28150]

Pathway: putrescine degradation (amine and polyamine degradation) in Corvus moneduloides.
